Organism: Bizionia myxarmorum. Proteins placed by automatic annotation (unreviewed entries).

Sub-pathway: AMP from IMP
Step 1 of 2: adenylosuccinate synthase (EC 6.3.4.4). Genes: purA (ES674_07515, A0A5D0RFL6)
  IMP + L-aspartate + GTP = N(6)-(1,2-dicarboxyethyl)-AMP + GDP + phosphate + 2 H(+) [RHEA:15753]
Step 2 of 2: adenylosuccinate lyase (EC 4.3.2.2). Genes: purB (ES674_11020, A0A5D0R8G3)
  (2S)-2-[5-amino-1-(5-phospho-beta-D-ribosyl)imidazole-4-carboxamido]succinate = 5-amino-1-(5-phospho-beta-D-ribosyl)imidazole-4-carboxamide + fumarate [RHEA:23920]
  N(6)-(1,2-dicarboxyethyl)-AMP = fumarate + AMP [RHEA:16853]

Pathway: AMP biosynthesis via de novo pathway (purine metabolism) in Bizionia myxarmorum.
